Pathway: Purine metabolism - Okibacterium fritillariae MBRM-U4
KEGG pathway ofr00230
Organism: Okibacterium fritillariae MBRM-U4
Genes are placed on KEGG's reference pathway by orthology. The organism may not use every step.
Only part of this genome's gene assignments is listed here.
Class: Metabolism > Nucleotide metabolism

## Reactions
- 5'-Phosphoribosyl-N-formylglycinamide => 2-(Formamido)-N1-(5'-phosphoribosyl)acetamidine. ATP + 5'-Phosphoribosyl-N-formylglycinamide + L-Glutamine + H2O <=> ADP + Orthophosphate + 2-(Formamido)-N1-(5'-phosphoribosyl)acetamidine + L-Glutamate (R04463, EC 6.3.5.3). Catalysed by phosphoribosylformylglycinamidine synthase subunit PurL: purL (ACUWEX_13460).
- 2-(Formamido)-N1-(5'-phosphoribosyl)acetamidine => Aminoimidazole ribotide. ATP + 2-(Formamido)-N1-(5'-phosphoribosyl)acetamidine <=> ADP + Orthophosphate + Aminoimidazole ribotide (R04208, EC 6.3.3.1). Catalysed by phosphoribosylformylglycinamidine cyclo-ligase: purM (ACUWEX_12720).
- Xanthosine 5'-phosphate => GMP. ATP + Xanthosine 5'-phosphate + Ammonia <=> AMP + Diphosphate + GMP (R01230, EC 6.3.5.2). Catalysed by GMP synthase (glutamine-hydrolysing): guaA (ACUWEX_04155).
- Xanthosine 5'-phosphate => GMP. ATP + Xanthosine 5'-phosphate + L-Glutamine + H2O <=> AMP + Diphosphate + GMP + L-Glutamate (R01231, EC 6.3.5.2). Catalysed by GMP synthase (glutamine-hydrolysing): guaA.
- Hypoxanthine => IMP. IMP + Diphosphate <=> Hypoxanthine + 5-Phospho-alpha-D-ribose 1-diphosphate (R01132, EC 2.4.2.8). Catalysed by hypoxanthine phosphoribosyltransferase: hpt (ACUWEX_12500).
- Xanthine => Xanthosine 5'-phosphate. Xanthosine 5'-phosphate + Diphosphate <=> Xanthine + 5-Phospho-alpha-D-ribose 1-diphosphate (R02142, EC 2.4.2.8). Catalysed by hypoxanthine phosphoribosyltransferase: hpt.
- Guanine => GMP. GMP + Diphosphate <=> Guanine + 5-Phospho-alpha-D-ribose 1-diphosphate (R01229, EC 2.4.2.8). Catalysed by hypoxanthine phosphoribosyltransferase: hpt.
- alpha-D-Ribose 1-phosphate <=> D-Ribose 5-phosphate (R01057, EC 5.4.2.2). Catalysed by phosphoglucomutase: pgm (ACUWEX_03325).
